Pentose phosphate pathway in Companilactobacillus nodensis DSM 19682 = JCM 14932 = NBRC 107160

Class: Carbohydrate degradation. Proteins placed by automatic annotation (unreviewed entries).

Sub-pathway: D-ribose 5-phosphate from D-ribulose 5-phosphate (non-oxidative stage)
Step 1 of 1: ribose-5-phosphate isomerase (EC 5.3.1.6). Genes: rpiA (FD03_GL000487, A0A0R1KFU2)
  aldehydo-D-ribose 5-phosphate = D-ribulose 5-phosphate [RHEA:14657]

Sub-pathway: D-ribulose 5-phosphate from D-glucose 6-phosphate (oxidative stage)
Step 1 of 3: glucose-6-phosphate dehydrogenase (NADP(+)) (EC 1.1.1.49); glucose-6-phosphate dehydrogenase [NAD(P)(+)] (EC 1.1.1.363). Genes: zwf (FD03_GL000543, A0A0R1KH49)
  D-glucose 6-phosphate + NADP(+) = 6-phospho-D-glucono-1,5-lactone + NADPH + H(+) [RHEA:15841]
Step 3 of 3: phosphogluconate dehydrogenase (NADP(+)-dependent, decarboxylating) (EC 1.1.1.44). Genes: FD03_GL000115 (A0A0R1KEM2)
  6-phospho-D-gluconate + NADP(+) = D-ribulose 5-phosphate + CO2 + NADPH [RHEA:10116]
